# Biosynthesis of siderophore group nonribosomal peptides - Nakamurella sp. PAMC28650
KEGG pathway naka01053
Organism: Nakamurella sp. PAMC28650 (Prokaryotes > Bacteria > Actinomycetota > Nakamurella)
The steps and any description are KEGG's general ones. This genome's genes are matched to them by orthology.
Class: Metabolism > Metabolism of terpenoids and polyketides

Reactions
- Chorismate <=> Isochorismate (R01717, EC 5.4.4.2). Catalysed by menaquinone-specific isochorismate synthase: H7F38_09235.
